A KEGG organism pathway
Organism: Neisseria subflava (Prokaryotes > Bacteria > Betaproteobacteria > Neisseria)
Projected from a reference pathway through KEGG orthologs, so not all of it need apply to this organism.

[Reactions]
  Geranylgeranyl diphosphate => Prephytoene diphosphate. 2 Geranylgeranyl diphosphate <=> Diphosphate + Prephytoene diphosphate (R02065, EC 2.5.1.32). Catalysed by 15-cis-phytoene synthase: hpnD (FAH66_06625).
  Prephytoene diphosphate => 15-cis-Phytoene. Prephytoene diphosphate <=> Diphosphate + 15-cis-Phytoene (R04218, EC 2.5.1.32). Catalysed by 15-cis-phytoene synthase: hpnD.
  Prephytoene diphosphate => 15-cis-Phytoene. Prephytoene diphosphate <=> all-trans-Phytoene + Diphosphate (R07270, EC 2.5.1.32). Catalysed by 15-cis-phytoene synthase: hpnD.

The pathway described above: Carotenoid biosynthesis - Neisseria subflava
KEGG pathway nsf00906
Class: Metabolism > Metabolism of terpenoids and polyketides
